One subsystem of EMBL GEMs Rubripirellula obstinata CECT 8602, a genome-scale metabolic model of Rubripirellula obstinata CECT 8602: 5 reactions and 3 genes.
The model file names no subsystems; reactions are grouped by the subsystem or pathway that their identifiers have in BiGG, VMH, KEGG or MetaCyc, so a group may be only a fragment of its pathway.

reaction | equation | compartment | EC | gene rule | PMID
Fatty acid  CoA ligase  hexadecanoate | ATP + CoA + Hexadecanoate (n-C16:0) → AMP + Palmitoyl-CoA (n-C16:0CoA) + Diphosphate | cytosol | 6.2.1.3 | WP_068264203.1 or WP_068265411.1 or WP_084422438.1 | -
Fatty acid  CoA ligase  hexadecenoate | ATP + CoA + Hexadecenoate (n-C16:1) → AMP + Hexadecenoyl-CoA (n-C16:1CoA) + Diphosphate | cytosol | - | WP_068264203.1 or WP_068265411.1 or WP_084422438.1 | -
Fatty acid  CoA ligase  octadecanoate | ATP + CoA + Octadecanoate (n-C18:0) → AMP + Diphosphate + Stearoyl-CoA (n-C18:0CoA) | cytosol | 6.2.1.3 | WP_068264203.1 or WP_084422438.1 | -
Fatty acid  CoA ligase  octadecenoate | ATP + CoA + Octadecenoate (n-C18:1) → AMP + Octadecenoyl-CoA (n-C18:1CoA) + Diphosphate | cytosol | - | WP_068264203.1 or WP_068265411.1 or WP_084422438.1 | -
Fatty-acid--CoA ligase (octanoate) | ATP + CoA + Octanoate (n-C8:0) → AMP + Octanoyl-CoA (n-C8:0CoA) + Diphosphate | cytosol | 6.2.1.3 | WP_068264203.1 or WP_084422438.1 | -

Genes: WP_068264203.1, WP_068265411.1, WP_084422438.1

Subsystem: Fatty acid activation